Glycolysis in Mangrovibacillus cuniculi R1DC41

Genome GCF_015482585.1 (Bacilli); 10 of 18 orthologous groups present.

- Pgi, Glucose-6-phosphate isomerase (COG0166; EC 5.3.1.9): G8O30_RS10420 (WP_239672000.1, 449 aa)
- PfkA, 6-phosphofructokinase, ATP- or PPi-dependent (COG0205; EC 2.7.1.11;EC 2.7.1.90): G8O30_RS09620 (WP_239671873.1, 320 aa)
- RbsK, 6-phosphofructokinase, ribokinase family (COG0524; EC 2.7.1.11): G8O30_RS01595 (WP_239673271.1, 365 aa), G8O30_RS12845 (WP_239672454.1, 318 aa)
- Fba, Fructose bisphosphate aldolase, class II (COG0191; EC 4.1.2.13): G8O30_RS12625 (WP_239672413.1, 285 aa)
- TpiA, Triosephosphate isomerase (COG0149; EC 5.3.1.1): G8O30_RS11055 (WP_239672116.1, 251 aa)
- GapA, Glyceraldehyde-3-phosphate dehydrogenase (COG0057; EC 1.2.1.12): G8O30_RS09540 (WP_239671857.1, 341 aa), G8O30_RS11065 (WP_239672118.1, 335 aa)
- Pgk, 3-phosphoglycerate kinase (COG0126; EC 2.7.2.3): G8O30_RS11060 (WP_239672117.1, 395 aa)
- GpmI, Phosphoglycerate mutase, BPG-independent (COG0696; EC 5.4.2.12): G8O30_RS11050 (WP_239672115.1, 511 aa)
- Eno, Enolase (COG0148; EC 4.2.1.11): G8O30_RS11045 (WP_239672114.1, 430 aa)
- PykF, Pyruvate kinase (COG0469; EC 2.7.1.40): G8O30_RS09615 (WP_239671872.1, 586 aa)
Not found in this genome: Glk (COG0837), Hxk (COG5026), OxdD (COG2140), Pfk2 (COG4809), Fba1 (COG3588), FbaB (COG1830), GpmA (COG0588), ApgM (COG3635)
